Lipopolysaccharide biosynthesis - Rodentibacter haemolyticus
KEGG pathway rhae00540
Organism: Rodentibacter haemolyticus (Prokaryotes > Bacteria > other Gammaproteobacteria > Rodentibacter)
Projected from a reference pathway through KEGG orthologs, so not all of it need apply to this organism.
Only part of this genome's gene assignments is listed here.
Class: Metabolism > Glycan biosynthesis and metabolism

KDO2-lipid A biosynthesis, Raetz pathway, LpxL-LpxM type (module M00060, complete in this genome)
1. UDP-N-acetyl-alpha-D-glucosamine => UDP-3-O-(3-hydroxytetradecanoyl)-N-acetylglucosamine. (3R)-3-Hydroxytetradecanoyl-[acyl-carrier protein] + UDP-N-acetyl-alpha-D-glucosamine <=> Acyl-carrier protein + UDP-3-O-(3-hydroxytetradecanoyl)-N-acetylglucosamine (R04567, EC 2.3.1.129). Catalysed by UDP-N-acetylglucosamine acyltransferase: lpxA (IHV77_05000).
2. UDP-3-O-(3-hydroxytetradecanoyl)-N-acetylglucosamine => UDP-3-O-(3-hydroxytetradecanoyl)-D-glucosamine. UDP-3-O-(3-hydroxytetradecanoyl)-N-acetylglucosamine + H2O <=> UDP-3-O-(3-hydroxytetradecanoyl)-D-glucosamine + Acetate (R04587, EC 3.5.1.108). Catalysed by UDP-3-O-[3-hydroxymyristoyl] N-acetylglucosamine deacetylase: lpxC (IHV77_09665).
3. UDP-3-O-(3-hydroxytetradecanoyl)-D-glucosamine => UDP-2,3-bis(3-hydroxytetradecanoyl)glucosamine. UDP-3-O-(3-hydroxytetradecanoyl)-D-glucosamine + (3R)-3-Hydroxytetradecanoyl-[acyl-carrier protein] <=> UDP-2,3-bis(3-hydroxytetradecanoyl)glucosamine + Acyl-carrier protein (R04550, EC 2.3.1.191). Catalysed by UDP-3-O-[3-hydroxymyristoyl] glucosamine N-acyltransferase: lpxD (IHV77_05010).
4. UDP-2,3-bis(3-hydroxytetradecanoyl)glucosamine => Lipid X. UDP-2,3-bis(3-hydroxytetradecanoyl)glucosamine + H2O <=> UMP + Lipid X (R04549, EC 3.6.1.54). Catalysed by UDP-2,3-diacylglucosamine hydrolase: lpxH (IHV77_07325).
5. UDP-2,3-bis(3-hydroxytetradecanoyl)glucosamine + Lipid X => Lipid A disaccharide. UDP-2,3-bis(3-hydroxytetradecanoyl)glucosamine + Lipid X <=> UDP + Lipid A disaccharide (R04606, EC 2.4.1.182). Catalysed by lipid-A-disaccharide synthase: lpxB (IHV77_04995).
6. Lipid A disaccharide => 2,3,2'3'-Tetrakis(3-hydroxytetradecanoyl)-D-glucosaminyl-1,6-beta-D-glucosamine 1,4'-bisphosphate. ATP + Lipid A disaccharide <=> ADP + 2,3,2'3'-Tetrakis(3-hydroxytetradecanoyl)-D-glucosaminyl-1,6-beta-D-glucosamine 1,4'-bisphosphate (R04657, EC 2.7.1.130). Catalysed by tetraacyldisaccharide 4'-kinase: lpxK (IHV77_10590).
7. 2,3,2'3'-Tetrakis(3-hydroxytetradecanoyl)-D-glucosaminyl-1,6-beta-D-glucosamine 1,4'-bisphosphate => 3-Deoxy-D-manno-octulosonyl-lipid IV(A). 2,3,2'3'-Tetrakis(3-hydroxytetradecanoyl)-D-glucosaminyl-1,6-beta-D-glucosamine 1,4'-bisphosphate + CMP-3-deoxy-D-manno-octulosonate <=> 3-Deoxy-D-manno-octulosonyl-lipid IV(A) + CMP (R04658, EC 2.4.99.12). Catalysed by 3-deoxy-D-manno-octulosonic-acid transferase: waaA (IHV77_04745).
8. 3-Deoxy-D-manno-octulosonyl-lipid IV(A) => KDO2-lipid IVA. 3-Deoxy-D-manno-octulosonyl-lipid IV(A) + CMP-3-deoxy-D-manno-octulosonate <=> KDO2-lipid IVA + CMP (R05074, EC 2.4.99.13). Catalysed by 3-deoxy-D-manno-octulosonic-acid transferase: waaA.
9. KDO2-lipid IVA => Lauroyl-KDO2-lipid IV(A). Dodecanoyl-[acyl-carrier protein] + KDO2-lipid IVA <=> Lauroyl-KDO2-lipid IV(A) + Acyl-carrier protein (R05146, EC 2.3.1.241). Catalysed by Kdo2-lipid IVA lauroyltransferase/acyltransferase: IHV77_01395.
10. Lauroyl-KDO2-lipid IV(A) => KDO2-lipid A. Tetradecanoyl-[acp] + Lauroyl-KDO2-lipid IV(A) <=> KDO2-lipid A + Acyl-carrier protein (R05075, EC 2.3.1.243). Catalysed by lauroyl-Kdo2-lipid IVA myristoyltransferase: lpxM (IHV77_03650).

Further reactions
* 3-Deoxy-D-manno-octulosonyl-lipid IV(A) => 4-O-Phospho-alpha-Kdo-(2->6)-lipid IVA. 3-Deoxy-D-manno-octulosonyl-lipid IV(A) + ATP <=> 4-O-Phospho-alpha-Kdo-(2->6)-lipid IVA + ADP (R09767, EC 2.7.1.166). Catalysed by 3-deoxy-D-manno-octulosonic acid kinase: IHV77_08905.
* (9Z)-Hexadec-9-enoyl-KDO2-lipid IV(A) => Palmitoleoyl-myristoyl-KDO2-lipid A. Tetradecanoyl-[acp] + (9Z)-Hexadec-9-enoyl-KDO2-lipid IV(A) <=> Palmitoleoyl-myristoyl-KDO2-lipid A + Acyl-carrier protein (R12197, EC 2.3.1.243). Catalysed by lauroyl-Kdo2-lipid IVA myristoyltransferase: lpxM.
* Octadecanoyl-[acyl-carrier protein] + H. pylori KDO2-lipid IVA <=> Stearoyl-KDO2-lipid IVA + Acyl-carrier protein (R12193, EC 2.3.1.-). Catalysed by Kdo2-lipid IVA lauroyltransferase/acyltransferase: IHV77_01395.
* 3-Deoxy-D-manno-octulosonyl-lipid IV(A) + CMP-3-deoxy-D-manno-octulosonate <=> Di[3-deoxy-D-manno-octulosonyl]-lipid IV(A) + CMP (R06285, EC 2.4.99.13). Catalysed by 3-deoxy-D-manno-octulosonic-acid transferase: waaA.

Other genes on the map
* rfaC (IHV77_06120): lipopolysaccharide heptosyltransferase RfaC [K02841; EC 2.4.99.23]
* waaF (IHV77_06125): lipopolysaccharide heptosyltransferase II [K02843; EC 2.4.99.24]
* IHV77_08605: O-antigen ligase family protein [K02847; EC 2.4.99.26]

Modules complete in this genome
* KDO2-lipid A biosynthesis, Raetz pathway, LpxL-LpxM type (M00060)
